MapMan bin: Protein homeostasis > ubiquitin-proteasome system > membrane-associated protein degradation > ER-associated protein degradation (ERAD) > HRD1 E3 ubiquitin ligase complex > E3 ubiquitin ligase component HRD1
Species: Tarenaya hassleriana
Database: MapMan bin assignment (PLAZA 5.0)
Identifier: 19.2.4.2.1.1
Parent bin: Protein homeostasis > ubiquitin-proteasome system > membrane-associated protein degradation > ER-associated protein degradation (ERAD) > HRD1 E3 ubiquitin ligase complex

Genes assigned to this bin (2):
- THA.LOC104823803
- THA.LOC104821768
